# Citrate cycle (TCA cycle) - Rickettsia felis
KEGG pathway rfe00020
Organism: Rickettsia felis (Prokaryotes > Bacteria > Alphaproteobacteria > Rickettsia)
The steps and any description are KEGG's general ones. This genome's genes are matched to them by orthology.
Class: Metabolism > Carbohydrate metabolism

Citrate cycle (TCA cycle, Krebs cycle) (module M00009, complete in this genome)
Step 1: Acetyl-CoA + Oxaloacetate <=> Citrate. Citrate + CoA <=> Acetyl-CoA + H2O + Oxaloacetate (R00351, EC 2.3.3.1). Catalysed by citrate synthase: gltA (RF_1338).
Step 2: Citrate <=> Isocitrate. Citrate <=> cis-Aconitate + H2O (R01325, EC 4.2.1.3). Catalysed by aconitate hydratase: acnA (RF_1264). Then: Isocitrate <=> cis-Aconitate + H2O (R01900, EC 4.2.1.3). Catalysed by aconitate hydratase: acnA. Alternatively: Citrate <=> Isocitrate (R01324, EC 4.2.1.3). Catalysed by aconitate hydratase: acnA.
Step 3: Isocitrate => 2-Oxoglutarate. Isocitrate + NADP+ <=> Oxalosuccinate + NADPH + H+ (R01899, EC 1.1.1.42). Catalysed by isocitrate dehydrogenase: icd (RF_1015). Then: Oxalosuccinate <=> 2-Oxoglutarate + CO2 (R00268, EC 1.1.1.42). Catalysed by isocitrate dehydrogenase: icd. Alternatively: Isocitrate + NADP+ <=> 2-Oxoglutarate + CO2 + NADPH + H+ (R00267, EC 1.1.1.42). Catalysed by isocitrate dehydrogenase: icd.
Step 4: 2-Oxoglutarate + Enzyme N6-(lipoyl)lysine => [Dihydrolipoyllysine-residue succinyltransferase] S-succinyldihydrolipoyllysine. 2-Oxoglutarate + Thiamin diphosphate <=> 3-Carboxy-1-hydroxypropyl-ThPP + CO2 (R00621, EC 1.2.4.2). Catalysed by 2-oxoglutarate dehydrogenase E1 component: sucA (RF_1092). Then: 3-Carboxy-1-hydroxypropyl-ThPP + Enzyme N6-(lipoyl)lysine <=> [Dihydrolipoyllysine-residue succinyltransferase] S-succinyldihydrolipoyllysine + Thiamin diphosphate (R03316, EC 1.2.4.2). Catalysed by 2-oxoglutarate dehydrogenase E1 component: sucA. Alternatively: 2-Oxoglutarate + Enzyme N6-(lipoyl)lysine <=> [Dihydrolipoyllysine-residue succinyltransferase] S-succinyldihydrolipoyllysine + CO2 (R01700, EC 1.2.4.2). Catalysed by 2-oxoglutarate dehydrogenase E1 component: sucA.
Step 5: [Dihydrolipoyllysine-residue succinyltransferase] S-succinyldihydrolipoyllysine <=> Succinyl-CoA + Enzyme N6-(dihydrolipoyl)lysine. Succinyl-CoA + Enzyme N6-(dihydrolipoyl)lysine <=> CoA + [Dihydrolipoyllysine-residue succinyltransferase] S-succinyldihydrolipoyllysine (R02570, EC 2.3.1.61). Catalysed by 2-oxoglutarate dehydrogenase E2 component (dihydrolipoamide succinyltransferase): sucB (RF_1093).
Step 6: Enzyme N6-(dihydrolipoyl)lysine <=> Enzyme N6-(lipoyl)lysine. Enzyme N6-(dihydrolipoyl)lysine + NAD+ <=> Enzyme N6-(lipoyl)lysine + NADH + H+ (R07618, EC 1.8.1.4). Catalysed by dihydrolipoyl dehydrogenase: lpdA2 (RF_0807), lpdA1 (RF_1270).
Step 7: Succinyl-CoA <=> Succinate. ATP + Succinate + CoA <=> ADP + Orthophosphate + Succinyl-CoA (R00405, EC 6.2.1.5). Catalysed by succinyl-CoA synthetase alpha subunit: sucD (RF_0664); succinyl-CoA synthetase beta subunit: sucC (RF_0665).
Step 8: Succinate <=> Fumarate. Quinone + Succinate <=> Hydroquinone + Fumarate (R02164, EC 1.3.5.1). Catalysed by succinate dehydrogenase flavoprotein subunit: sdhA (RF_1159); succinate dehydrogenase iron-sulfur subunit: sdhB (RF_0136); succinate dehydrogenase cytochrome b subunit: sdhC (RF_1163); succinate dehydrogenase membrane anchor subunit: sdhD (RF_1161).
Step 9: Fumarate <=> (S)-Malate. (S)-Malate <=> Fumarate + H2O (R01082, EC 4.2.1.2). Catalysed by fumarate hydratase, class II: fumC (RF_0273).
Step 10: (S)-Malate <=> Oxaloacetate. (S)-Malate + NAD+ <=> Oxaloacetate + NADH + H+ (R00342, EC 1.1.1.37). Catalysed by malate dehydrogenase: mdh (RF_0590).

Pyruvate oxidation, pyruvate => acetyl-CoA (module M00307, complete in this genome)
Step 1: Pyruvate + Thiamin diphosphate => 2-(alpha-Hydroxyethyl)thiamine diphosphate. Pyruvate + Thiamin diphosphate <=> 2-(alpha-Hydroxyethyl)thiamine diphosphate + CO2 (R00014, EC 1.2.4.1). Catalysed by pyruvate dehydrogenase E1 component subunit alpha: pdhA (RF_1020); pyruvate dehydrogenase E1 component subunit beta: pdhB (RF_1019).
Step 2: 2-(alpha-Hydroxyethyl)thiamine diphosphate + Enzyme N6-(lipoyl)lysine <=> [Dihydrolipoyllysine-residue acetyltransferase] S-acetyldihydrolipoyllysine + Thiamin diphosphate (R03270, EC 1.2.4.1). Catalysed by pyruvate dehydrogenase E1 component subunit alpha: pdhA; pyruvate dehydrogenase E1 component subunit beta: pdhB.
Step 3: [Dihydrolipoyllysine-residue acetyltransferase] S-acetyldihydrolipoyllysine <=> Acetyl-CoA + Enzyme N6-(dihydrolipoyl)lysine. Acetyl-CoA + Enzyme N6-(dihydrolipoyl)lysine <=> CoA + [Dihydrolipoyllysine-residue acetyltransferase] S-acetyldihydrolipoyllysine (R02569, EC 2.3.1.12). Catalysed by pyruvate dehydrogenase E2 component (dihydrolipoyllysine-residue acetyltransferase): pdhC (RF_0761).
* Alternative to steps 1-3: Pyruvate => Acetyl-CoA. Pyruvate + CoA + NAD+ <=> Acetyl-CoA + CO2 + NADH + H+ (R00209, EC 1.2.1.104). Catalysed by pyruvate dehydrogenase E1 component subunit alpha: pdhA; pyruvate dehydrogenase E1 component subunit beta: pdhB; dihydrolipoyl dehydrogenase: lpdA2, lpdA1; pyruvate dehydrogenase E2 component (dihydrolipoyllysine-residue acetyltransferase): pdhC.
Step 4: Enzyme N6-(dihydrolipoyl)lysine <=> Enzyme N6-(lipoyl)lysine. Reaction R07618 (lpdA2, lpdA1), as in step 6 of module M00009.

Modules complete in this genome
* Citrate cycle, first carbon oxidation, oxaloacetate => 2-oxoglutarate (M00010)
* Citrate cycle, second carbon oxidation, 2-oxoglutarate => oxaloacetate (M00011)
* Citrate cycle (TCA cycle, Krebs cycle) (M00009)
* Pyruvate oxidation, pyruvate => acetyl-CoA (M00307)
